A KEGG organism pathway
Organism: Actinoalloteichus caeruleus (Prokaryotes > Bacteria > Actinomycetota > Actinoalloteichus)
Derived from the reference map by orthology, which does not show that the pathway is active here.
Only part of this genome's gene assignments is listed here.

## Genes
- rpoB (ACOJVX_23445): DNA-directed RNA polymerase subunit beta [K03043; EC 2.7.7.6]
- rpoZ (ACOJVX_08085): DNA-directed RNA polymerase subunit omega [K03060; EC 2.7.7.6]

The pathway described above: RNA polymerase - Actinoalloteichus caeruleus
KEGG pathway acau03020
Class: Genetic Information Processing > Transcription
